Transport, Outer Membrane in Proteocatella sphenisci DSM 23131
Subsystem of EMBL GEMs Proteocatella sphenisci DSM 23131, a genome-scale metabolic model of Proteocatella sphenisci DSM 23131. It holds 9 reactions and 2 genes.
The model file names no subsystems; reactions are grouped by the subsystem or pathway that their identifiers have in BiGG, VMH, KEGG or MetaCyc, so a group may be only a fragment of its pathway.

reaction | equation | compartment | EC | gene rule | PMID
ASO4tex: Arsenate transporter (extracellular to periplasm) | Arsenate [extracellular space] <-> Arsenate [periplasm] | several | - | WP_028829216.1 | -
BTOHtex: Butanol transport via diffusion (extracellular to periplasm) | Butanol [extracellular space] <-> Butanol [periplasm] | several | - | WP_028829216.1 | -
FEENTERtonex: Fe-enterobactin transport via ton system (extracellular) | Fe-enterobactin [extracellular space] + H+ [periplasm] -> H+ [cytosol] + Fe-enterobactin [periplasm] | several | - | - | -
GUAtex: Guanine transport via diffusion (extracellular to periplasm) | Guanine [extracellular space] <-> Guanine [periplasm] | several | - | WP_028829216.1 | -
HPAtex: 4-hydroxyphenylacetate transport via diffusion (extracellular to periplasm) | 4-Hydroxyphenylacetate [extracellular space] <-> 4-Hydroxyphenylacetate [periplasm] | several | - | WP_028828471.1 | -
IBTtex: Isobutyrate transport via diffusion (extracellular to periplasm) | Isobutyrate [extracellular space] <-> Isobutyrate [periplasm] | several | - | WP_028829216.1 | -
OXFOtex: Oxalate:Formate antiporter (extracellular to periplasm) | Oxalate [extracellular space] <-> Oxalate [periplasm] | several | - | WP_028829216.1 | -
TOLtex: Toluene  outer membrane porin transport | Toluene [extracellular space] <-> Toluene [periplasm] | several | - | WP_028829216.1 | -
TTDCEAtexi: Tetradecenoate transport via facilitated irreversible diffusion (extracellular to periplasm) | Tetradecenoate (n-C14:1) [extracellular space] -> Tetradecenoate (n-C14:1) [periplasm] | several | - | - | -

Genes: WP_028829216.1, WP_028828471.1